Alpha-ribazole biosynthesis in Mariprofundus micogutta

Class: Nucleoside biosynthesis. Proteins placed by automatic annotation (unreviewed entries).

Sub-pathway: alpha-ribazole from 5,6-dimethylbenzimidazole
Step 1 of 2: nicotinate-nucleotide--dimethylbenzimidazole phosphoribosyltransferase (EC 2.4.2.21). Genes: MMIC_P1468 (A0A1L8CNL1)
  5,6-dimethylbenzimidazole + nicotinate beta-D-ribonucleotide = alpha-ribazole 5'-phosphate + nicotinate + H(+) [RHEA:11196]
